MapMan bin: Nucleotide metabolism > purines > ribonucleotide (RN) anabolism > glycinamide RN synthetase (GARS)
Species: Oropetium thomaeum
Database: MapMan bin assignment (PLAZA 5.0)
Identifier: 6.1.1.2
Parent bin: Nucleotide metabolism > purines > ribonucleotide (RN) anabolism

Genes assigned to this bin (1):
- Ot_Chr5_g03060
